RNA polymerase - Paenibacillus sophorae
KEGG pathway psop03020
Organism: Paenibacillus sophorae (Prokaryotes > Bacteria > Bacilli > Paenibacillus)
Genes are placed on KEGG's reference pathway by orthology. The organism may not use every step.
Class: Genetic Information Processing > Transcription

Genes:
* rpoB (KP014_00225): DNA-directed RNA polymerase subunit beta [K03043; EC 2.7.7.6]
* rpoC (KP014_00220): DNA-directed RNA polymerase subunit beta' [K03046; EC 2.7.7.6]
* KP014_00040: DNA-directed RNA polymerase subunit alpha [K03040; EC 2.7.7.6]
* rpoZ (KP014_15950): DNA-directed RNA polymerase subunit omega [K03060; EC 2.7.7.6]
* rpoE (KP014_03820): DNA-directed RNA polymerase subunit delta [K03048]
